MapMan bin: Multi-process regulation > calcium-dependent signalling > SnRK2-interacting calcium sensor activities > SRC1-clade calcium sensor
Species: Zostera marina
Database: MapMan bin assignment (PLAZA 5.0)
Identifier: 27.7.3.3
Parent bin: Multi-process regulation > calcium-dependent signalling > SnRK2-interacting calcium sensor activities

Genes assigned to this bin (2):
- Zosma01g03930
- Zosma03g25820
